Ligand: TNFRSF14
Organism: Macaca mulatta

Receptors in cell-cell communication lists:
- BTLA: listed by ConnectomeDB2025; inferred from the human pair; PMID 15568026, 15647361, 34709351
- CD160: listed by ConnectomeDB2025; inferred from the human pair; PMID 18193050, 34709351